Glycogen biosynthesis in Trujillonella endophytica

Class: Glycan biosynthesis. Proteins placed by automatic annotation (unreviewed entries).

Member: glucose-1-phosphate adenylyltransferase (EC 2.7.7.27). Genes: glgC (SAMN05660991_01580, A0A1H8SCX2)
  alpha-D-glucose 1-phosphate + ATP + H(+) = ADP-alpha-D-glucose + diphosphate [RHEA:12120]
Member: maltokinase (EC 2.7.1.175). Genes: SAMN05660991_02307 (A0A1H8TIW8)
  D-maltose + ATP = alpha-maltose 1-phosphate + ADP + H(+) [RHEA:31915]
Other members. Genes: glgB (SAMN05660991_02308, A0A1H8TK25)
